Transport, extracellular in Olsenella uli DSM 7084
Subsystem of AGORA2 Olsenella uli DSM 7084, a genome-scale metabolic model of Olsenella uli DSM 7084, version 2.01. It holds 137 reactions and 84 genes.
Reactions are grouped by the subsystem they have in other AGORA2 strains.

reaction | equation | compartment | EC | gene rule | PMID
2-Demethylmenaquinone 8 uptake via ABC transporter | 2-Demethylmenaquinone 8 [extracellular] + ATP [cytoplasm] + H2O [cytoplasm] -> 2-Demethylmenaquinone 8 [cytoplasm] + ADP [cytoplasm] + H+ [cytoplasm] + phosphate [cytoplasm] | several | - | - | -
L-Dopa transport in via proton symport | L-dopa [extracellular] + H+ [extracellular] -> L-dopa [cytoplasm] + H+ [cytoplasm] | several | - | - | -
L-Dopa transport in via proton symport | 5-hydroxy-L-tryptophan [extracellular] + H+ [extracellular] -> 5-hydroxy-L-tryptophan [cytoplasm] + H+ [cytoplasm] | several | - | - | -
Acetaldehyde Reversible Transport | Acetaldehyde [extracellular] <-> Acetaldehyde [cytoplasm] | several | - | - | -
N-Acetyl-D-glucosamine transport via PEP:Pyr PTS | N-acetyl-D-glucosamine [extracellular] + Phosphoenolpyruvate [cytoplasm] -> N-acetyl-D-glucosamine 6-phosphate(2-) [cytoplasm] + Pyruvate [cytoplasm] | several | 2.7.1.69 | unknown gene and g.2670.peg.1065 and unknown genes | -
acetate transporter | Acetate [extracellular] <-> Acetate [cytoplasm] | several | - | - | -
L-alanyl-L-aspartate transport via ABC system | L-alanyl-L-aspartate [extracellular] + ATP [cytoplasm] + H2O [cytoplasm] -> ADP [cytoplasm] + L-alanyl-L-aspartate [cytoplasm] + H+ [cytoplasm] + phosphate [cytoplasm] | several | - | g.2670.peg.719 or g.2670.peg.225 or g.2670.peg.435 or g.2670.peg.544 or g.2670.peg.870 or g.2670.peg.295 or g.2670.peg.229 or g.2670.peg.659 | -
L-alanyl-L-glutamine transport via ABC system | L-alanyl-L-glutamine [extracellular] + ATP [cytoplasm] + H2O [cytoplasm] -> ADP [cytoplasm] + L-alanyl-L-glutamine [cytoplasm] + H+ [cytoplasm] + phosphate [cytoplasm] | several | - | g.2670.peg.719 or g.2670.peg.225 or g.2670.peg.435 or g.2670.peg.544 or g.2670.peg.870 or g.2670.peg.295 or g.2670.peg.229 or g.2670.peg.659 | -
L-alanyl-L-glutamate transport via ABC system | L-alanyl-L-glutamate [extracellular] + ATP [cytoplasm] + H2O [cytoplasm] -> ADP [cytoplasm] + L-alanyl-L-glutamate [cytoplasm] + H+ [cytoplasm] + phosphate [cytoplasm] | several | - | g.2670.peg.225 or g.2670.peg.719 or g.2670.peg.435 or g.2670.peg.870 or g.2670.peg.544 or g.2670.peg.295 or g.2670.peg.229 or g.2670.peg.659 | -
L-alanylglycine transport via ABC system | L-alanylglycine [extracellular] + ATP [cytoplasm] + H2O [cytoplasm] -> ADP [cytoplasm] + L-alanylglycine [cytoplasm] + H+ [cytoplasm] + phosphate [cytoplasm] | several | - | g.2670.peg.719 or g.2670.peg.225 or g.2670.peg.435 or g.2670.peg.544 or g.2670.peg.870 or g.2670.peg.295 or g.2670.peg.659 or g.2670.peg.229 | -
L-alanyl-L-histidine transport via ABC system | L-alanyl-L-histidine [extracellular] + ATP [cytoplasm] + H2O [cytoplasm] -> ADP [cytoplasm] + L-alanyl-L-histidine [cytoplasm] + H+ [cytoplasm] + phosphate [cytoplasm] | several | - | g.2670.peg.225 or g.2670.peg.719 or g.2670.peg.435 or g.2670.peg.544 or g.2670.peg.870 or g.2670.peg.295 or g.2670.peg.659 or g.2670.peg.229 | -
L-alanyl-L-leucine transport via ABC system | L-alanyl-L-leucine [extracellular] + ATP [cytoplasm] + H2O [cytoplasm] -> ADP [cytoplasm] + L-alanyl-L-leucine [cytoplasm] + H+ [cytoplasm] + phosphate [cytoplasm] | several | - | g.2670.peg.719 or g.2670.peg.225 or g.2670.peg.435 or g.2670.peg.870 or g.2670.peg.544 or g.2670.peg.295 or g.2670.peg.659 or g.2670.peg.229 | -
L-alanyl-L-threonine transport via ABC system | L-alanyl-L-threonine [extracellular] + ATP [cytoplasm] + H2O [cytoplasm] -> ADP [cytoplasm] + L-alanyl-L-threonine [cytoplasm] + H+ [cytoplasm] + phosphate [cytoplasm] | several | - | g.2670.peg.719 or g.2670.peg.225 or g.2670.peg.435 or g.2670.peg.870 or g.2670.peg.544 or g.2670.peg.295 or g.2670.peg.229 or g.2670.peg.659 | -
L-Alanine Reversible Transport via Proton Symport | L-alanine [extracellular] + H+ [extracellular] <-> L-alanine [cytoplasm] + H+ [cytoplasm] | several | - | - | -
arbutin transport via PEP:Pyr PTS | Arbutin [extracellular] + Phosphoenolpyruvate [cytoplasm] -> Arbutin 6-phosphate [cytoplasm] + Pyruvate [cytoplasm] | several | - | g.2670.peg.1065 and (g.2670.peg.1076 or g.2670.peg.1526) and unknown gene and (g.2670.peg.1526 or g.2670.peg.1076) and (g.2670.peg.1076 or g.2670.peg.1526) | -
L-arabinose transport via ABC system | L-arabinose [extracellular] + ATP [cytoplasm] + H2O [cytoplasm] -> ADP [cytoplasm] + L-arabinose [cytoplasm] + H+ [cytoplasm] + phosphate [cytoplasm] | several | 3.6.3.17 | (g.2670.peg.373 and unknown gene and g.2670.peg.263) or g.2670.peg.53 | -
L arginine transport in via proton symport | L-arginine [extracellular] + H+ [extracellular] -> L-arginine [cytoplasm] + H+ [cytoplasm] | several | - | - | -
Y+Lat2 Utilized Transport | L-arginine [extracellular] + Ornithine [cytoplasm] <-> L-arginine [cytoplasm] + Ornithine [extracellular] | several | - | 633147.4.624.peg or 633147.4.847.peg or 633147.4.849.peg or 633147.4.89.peg | -
L-asparagine reversible transport via proton symport | L-asparagine [extracellular] + H+ [extracellular] <-> L-asparagine [cytoplasm] + H+ [cytoplasm] | several | - | - | -
butanesulfonate transport via ABC system | ATP [cytoplasm] + butanesulfonate [extracellular] + H2O [cytoplasm] -> ADP [cytoplasm] + butanesulfonate [cytoplasm] + H+ [cytoplasm] + phosphate [cytoplasm] | several | - | unknown gene and g.2670.peg.1581 and unknown gene | -
Calcium transport via proton antiport, irreversible | calcium(2+) [extracellular] + H+ [cytoplasm] -> calcium(2+) [cytoplasm] + H+ [extracellular] | several | - | - | -
cadmium transport out via ABC system | ATP [cytoplasm] + Cadmium [cytoplasm] + H2O [cytoplasm] -> ADP [cytoplasm] + Cadmium [extracellular] + H+ [cytoplasm] + phosphate [cytoplasm] | several | 3.6.3.3, 3.6.3.46 | g.2670.peg.1339 or g.2670.peg.737 or g.2670.peg.651 | -
L-cysteinylglycine transport via ABC system | ATP [cytoplasm] + L-cysteinylglycine [extracellular] + H2O [cytoplasm] -> ADP [cytoplasm] + L-cysteinylglycine [cytoplasm] + H+ [cytoplasm] + phosphate [cytoplasm] | several | - | g.2670.peg.225 or g.2670.peg.719 or g.2670.peg.435 or g.2670.peg.870 or g.2670.peg.544 or g.2670.peg.295 or g.2670.peg.659 or g.2670.peg.229 | -
choline transport via ABC system | ATP [cytoplasm] + Choline [extracellular] + H2O [cytoplasm] -> ADP [cytoplasm] + Choline [cytoplasm] + H+ [cytoplasm] + phosphate [cytoplasm] | several | - | unknown gene and g.2670.peg.1205 and unknown genes | -
choline transport via proton symport, reversible | Choline [extracellular] + H+ [extracellular] <-> Choline [cytoplasm] + H+ [cytoplasm] | several | - | - | -
Choline ABC transport | ATP [cytoplasm] + Choline sulfate [extracellular] + H2O [cytoplasm] -> ADP [cytoplasm] + Choline sulfate [cytoplasm] + H+ [cytoplasm] + phosphate [cytoplasm] | several | - | g.2670.peg.1205 and unknown genes | -
CO2 Transporter via Diffusion | CO2 [extracellular] <-> CO2 [cytoplasm] | several | - | - | -
L-carnitine transport via ABC system | ATP [cytoplasm] + L-Carnitine [extracellular] + H2O [cytoplasm] -> ADP [cytoplasm] + L-Carnitine [cytoplasm] + H+ [cytoplasm] + phosphate [cytoplasm] | several | - | g.2670.peg.1205 and unknown genes | -
Cobalt transport via ABC system | ATP [cytoplasm] + Co2+ [extracellular] + H2O [cytoplasm] -> ADP [cytoplasm] + Co2+ [cytoplasm] + H+ [cytoplasm] + phosphate [cytoplasm] | several | - | - | -
M-diaminopimelic acid ABC transport | meso-2,6-Diaminoheptanedioate [extracellular] + ATP [cytoplasm] + H2O [cytoplasm] -> meso-2,6-Diaminoheptanedioate [cytoplasm] + ADP [cytoplasm] + H+ [cytoplasm] + phosphate [cytoplasm] | several | - | - | -
2-dehydro-3-deoxy-D-gluconate transport via proton symport, reversible | 2-Dehydro-3-deoxy-D-gluconate [extracellular] + H+ [extracellular] <-> 2-Dehydro-3-deoxy-D-gluconate [cytoplasm] + H+ [cytoplasm] | several | - | g.2670.peg.950 | -
Gemcitabine (2,2-difluorodeoxycytidine) Purine nucleoside ABC transporter | ATP [cytoplasm] + Gemcitabine [extracellular] + H2O [cytoplasm] -> ADP [cytoplasm] + Gemcitabine [cytoplasm] + H+ [cytoplasm] + phosphate [cytoplasm] | several | - | - | -
2,2-Difluorodeoxyuridine export | 2,2-Difluorodeoxyuridine [cytoplasm] -> 2,2-Difluorodeoxyuridine [extracellular] | several | - | - | -
Dopamine transport out via proton symport | Dopamine [cytoplasm] + H+ [cytoplasm] -> Dopamine [extracellular] + H+ [extracellular] | several | - | - | -
D-Lactate Transport via Proton Symport | H+ [extracellular] + D-lactate [extracellular] <-> H+ [cytoplasm] + D-lactate [cytoplasm] | several | - | - | -
ethanesulfonate transport via ABC system | ATP [cytoplasm] + ethanesulfonate [extracellular] + H2O [cytoplasm] -> ADP [cytoplasm] + ethanesulfonate [cytoplasm] + H+ [cytoplasm] + phosphate [cytoplasm] | several | - | unknown gene and g.2670.peg.1581 and unknown gene | -
ethanol reversible transport via proton symport | Ethanol [extracellular] + H+ [extracellular] <-> Ethanol [cytoplasm] + H+ [cytoplasm] | several | - | - | -
iron (II) transport via ABC system | ATP [cytoplasm] + Fe2+ [extracellular] + H2O [cytoplasm] -> ADP [cytoplasm] + Fe2+ [cytoplasm] + H+ [cytoplasm] + phosphate [cytoplasm] | several | - | g.2670.peg.622 or g.2670.peg.1010 | -
iron (III) transport via ABC system | ATP [cytoplasm] + Fe3+ [extracellular] + H2O [cytoplasm] -> ADP [cytoplasm] + Fe3+ [cytoplasm] + H+ [cytoplasm] + phosphate [cytoplasm] | several | 3.6.3.30 | - | -
formate transport via diffusion | Formate [extracellular] <-> Formate [cytoplasm] | several | - | - | -
D-fructose transport via PEP:Pyr PTS | D-Fructose [extracellular] + Phosphoenolpyruvate [cytoplasm] -> D-Fructose 1-phosphate [cytoplasm] + Pyruvate [cytoplasm] | several | - | g.2670.peg.1229 and g.2670.peg.1229 and unknown gene and (g.2670.peg.1229 or g.2670.peg.1713) and g.2670.peg.1065 | -
fumarate irreversible transport via symport | Fumarate [extracellular] + H+ [extracellular] -> Fumarate [cytoplasm] + H+ [cytoplasm] | several | - | - | -
Galactitol transport via PEP:Pyr PTS | galactitol [extracellular] + Phosphoenolpyruvate [cytoplasm] -> Galactitol 1-phosphate [cytoplasm] + Pyruvate [cytoplasm] | several | - | (g.2670.peg.1627 or g.2670.peg.227 or g.2670.peg.88 or g.2670.peg.542) and (g.2670.peg.1448 or g.2670.peg.163 or g.2670.peg.962) and (g.2670.peg.1734 or g.2670.peg.708) and unknown gene and g.2670.peg.1065 | -
D-glucosamine transport via PEP:Pyr PTS | D-Glucosamine [extracellular] + Phosphoenolpyruvate [cytoplasm] -> D-Glucosamine 6-phosphate [cytoplasm] + Pyruvate [cytoplasm] | several | - | unknown gene and g.2670.peg.1065 | -
D-glucose transport via ABC system | ATP [cytoplasm] + D-glucose [extracellular] + H2O [cytoplasm] -> ADP [cytoplasm] + D-glucose [cytoplasm] + H+ [cytoplasm] + phosphate [cytoplasm] | several | 3.6.3.17 | (g.2670.peg.263 and g.2670.peg.373 and unknown gene) or g.2670.peg.53 | -
D-glucose transport via PEP:Pyr PTS | D-glucose [extracellular] + Phosphoenolpyruvate [cytoplasm] -> D-Glucose 6-phosphate [cytoplasm] + Pyruvate [cytoplasm] | several | - | unknown genes and g.2670.peg.1065 and unknown genes or (g.2670.peg.896 and g.2670.peg.896) | -
Glycyl-L-asparagine transport via ABC system | ATP [cytoplasm] + Glycyl-L-asparagine [extracellular] + H2O [cytoplasm] -> ADP [cytoplasm] + Glycyl-L-asparagine [cytoplasm] + H+ [cytoplasm] + phosphate [cytoplasm] | several | - | g.2670.peg.719 or g.2670.peg.225 or g.2670.peg.435 or g.2670.peg.544 or g.2670.peg.870 or g.2670.peg.295 or g.2670.peg.659 or g.2670.peg.229 | -
Glycyl-L-aspartate transport via ABC system | ATP [cytoplasm] + Glycyl-L-aspartate [extracellular] + H2O [cytoplasm] -> ADP [cytoplasm] + Glycyl-L-aspartate [cytoplasm] + H+ [cytoplasm] + phosphate [cytoplasm] | several | - | g.2670.peg.225 or g.2670.peg.719 or g.2670.peg.435 or g.2670.peg.544 or g.2670.peg.870 or g.2670.peg.295 or g.2670.peg.659 or g.2670.peg.229 | -
Gly-Cys ABC transporter | ATP [cytoplasm] + Gly-Cys [extracellular] + H2O [cytoplasm] -> ADP [cytoplasm] + Gly-Cys [cytoplasm] + H+ [cytoplasm] + phosphate [cytoplasm] | several | - | g.2670.peg.225 or g.2670.peg.719 or g.2670.peg.435 or g.2670.peg.544 or g.2670.peg.870 or g.2670.peg.295 or g.2670.peg.659 or g.2670.peg.229 | -
Glycyl-L-glutamine transport via ABC system | ATP [cytoplasm] + Glycyl-L-glutamine [extracellular] + H2O [cytoplasm] -> ADP [cytoplasm] + Glycyl-L-glutamine [cytoplasm] + H+ [cytoplasm] + phosphate [cytoplasm] | several | - | g.2670.peg.719 or g.2670.peg.225 or g.2670.peg.435 or g.2670.peg.870 or g.2670.peg.544 or g.2670.peg.295 or g.2670.peg.229 or g.2670.peg.659 | -
Glycyl-L-glutamate transport via ABC system | ATP [cytoplasm] + Glycyl-L-glutamate [extracellular] + H2O [cytoplasm] -> ADP [cytoplasm] + Glycyl-L-glutamate [cytoplasm] + H+ [cytoplasm] + phosphate [cytoplasm] | several | - | g.2670.peg.719 or g.2670.peg.225 or g.2670.peg.435 or g.2670.peg.544 or g.2670.peg.870 or g.2670.peg.295 or g.2670.peg.659 or g.2670.peg.229 | -
Transport of Glycylleucine by the Apical Pept1 Amino Acid Transporters | Glycylleucine [extracellular] + H+ [extracellular] -> Glycylleucine [cytoplasm] + H+ [cytoplasm] | several | - | g.2670.peg.225 or g.2670.peg.719 or g.2670.peg.435 or g.2670.peg.870 or g.2670.peg.544 or g.2670.peg.295 or g.2670.peg.229 or g.2670.peg.659 | -
Glycyl-L-methionine transport via ABC system | ATP [cytoplasm] + Glycyl-L-methionine [extracellular] + H2O [cytoplasm] -> ADP [cytoplasm] + Glycyl-L-methionine [cytoplasm] + H+ [cytoplasm] + phosphate [cytoplasm] | several | - | g.2670.peg.719 or g.2670.peg.225 or g.2670.peg.435 or g.2670.peg.544 or g.2670.peg.870 or g.2670.peg.295 or g.2670.peg.229 or g.2670.peg.659 | -
Glycyl-L-phenylalanine transport via ABC system | ATP [cytoplasm] + Glycylphenylalanine [extracellular] + H2O [cytoplasm] -> ADP [cytoplasm] + Glycylphenylalanine [cytoplasm] + H+ [cytoplasm] + phosphate [cytoplasm] | several | - | g.2670.peg.225 or g.2670.peg.719 or g.2670.peg.435 or g.2670.peg.544 or g.2670.peg.870 or g.2670.peg.295 or g.2670.peg.659 or g.2670.peg.229 | -
Glycyl-L-proline transport via ABC system | ATP [cytoplasm] + Glycylproline [extracellular] + H2O [cytoplasm] -> ADP [cytoplasm] + Glycylproline [cytoplasm] + H+ [cytoplasm] + phosphate [cytoplasm] | several | - | g.2670.peg.719 or g.2670.peg.225 or g.2670.peg.435 or g.2670.peg.870 or g.2670.peg.544 or g.2670.peg.295 or g.2670.peg.659 or g.2670.peg.229 | -
Glycyl-L-tyrosine transport via ABC system | ATP [cytoplasm] + Glycyl-L-tyrosine [extracellular] + H2O [cytoplasm] -> ADP [cytoplasm] + Glycyl-L-tyrosine [cytoplasm] + H+ [cytoplasm] + phosphate [cytoplasm] | several | - | g.2670.peg.225 or g.2670.peg.719 or g.2670.peg.435 or g.2670.peg.870 or g.2670.peg.544 or g.2670.peg.295 or g.2670.peg.659 or g.2670.peg.229 | -
Glycine Reversible Transport via Proton Symport | Glycine [extracellular] + H+ [extracellular] <-> Glycine [cytoplasm] + H+ [cytoplasm] | several | - | - | -
guanosine transport in via proton symport | Guanosine [extracellular] + H+ [extracellular] -> Guanosine [cytoplasm] + H+ [cytoplasm] | several | - | - | -
guanine transport in via proton symport | Guanine [extracellular] + H+ [extracellular] -> Guanine [cytoplasm] + H+ [cytoplasm] | several | - | - | -
H2O Transport via Diffusion | H2O [extracellular] <-> H2O [cytoplasm] | several | - | - | -
Heme transport via ABC system | ATP [cytoplasm] + H2O [cytoplasm] + Protoheme [extracellular] -> ADP [cytoplasm] + H+ [cytoplasm] + Protoheme [cytoplasm] + phosphate [cytoplasm] | several | 3.6.3.41 | - | -
hexanesulfonate transport via ABC system | ATP [cytoplasm] + H2O [cytoplasm] + hexanesulfonate [extracellular] -> ADP [cytoplasm] + H+ [cytoplasm] + hexanesulfonate [cytoplasm] + phosphate [cytoplasm] | several | - | g.2670.peg.1581 and unknown genes | -
Mercury (Hg+2) ABC transporter | ATP [cytoplasm] + H2O [cytoplasm] + Hg2+ [cytoplasm] -> ADP [cytoplasm] + H+ [cytoplasm] + Hg2+ [extracellular] + phosphate [cytoplasm] | several | - | g.2670.peg.1339 or g.2670.peg.737 or g.2670.peg.651 | -
hydroxyphenylacetate transport in via proton symporter | 4-hydroxyphenylacetate [extracellular] + H+ [extracellular] <-> 4-hydroxyphenylacetate [cytoplasm] + H+ [cytoplasm] | several | - | - | -
Hypoxanthine transport irreversible | Hypoxanthine [extracellular] -> Hypoxanthine [cytoplasm] | several | - | g.2670.peg.1258 | -
L-isoleucine transport via ABC system | ATP [cytoplasm] + H2O [cytoplasm] + L-isoleucine [extracellular] -> ADP [cytoplasm] + H+ [cytoplasm] + L-isoleucine [cytoplasm] + phosphate [cytoplasm] | several | - | 633147.4.761_22.peg or 633147.4.762_23.peg or 633147.4.763_26.peg or 633147.4.764_25.peg or 633147.4.765_25.peg or 633147.4.766_24.peg | -
L-isoleucine reversible transport via proton symport | H+ [extracellular] + L-isoleucine [extracellular] <-> H+ [cytoplasm] + L-isoleucine [cytoplasm] | several | - | g.2670.peg.1311 | -
Transport of L-Isoleucine  via Sodium Symport | L-isoleucine [extracellular] + Sodium [extracellular] -> L-isoleucine [cytoplasm] + Sodium [cytoplasm] | several | - | 633147.4.662_27.peg | -
Indole-3-acetate transport in via proton symport reversible | H+ [extracellular] + indole-3-acetate [extracellular] <-> H+ [cytoplasm] + indole-3-acetate [cytoplasm] | several | - | - | -
isethionate transport via ABC system | ATP [cytoplasm] + H2O [cytoplasm] + Isethionic acid [extracellular] -> ADP [cytoplasm] + H+ [cytoplasm] + Isethionic acid [cytoplasm] + phosphate [cytoplasm] | several | - | unknown genes and g.2670.peg.1581 | -
potassium transport via uniport reversible (facilitated diffusion) | potassium [extracellular] <-> potassium [cytoplasm] | several | - | - | -
L-cysteate transport via ABC system | L-cysteate(1-) [extracellular] + ATP [cytoplasm] + H2O [cytoplasm] -> L-cysteate(1-) [cytoplasm] + ADP [cytoplasm] + H+ [cytoplasm] + phosphate [cytoplasm] | several | - | g.2670.peg.1581 and unknown genes | -
L-leucine transport via ABC system | ATP [cytoplasm] + H2O [cytoplasm] + L-leucine [extracellular] -> ADP [cytoplasm] + H+ [cytoplasm] + L-leucine [cytoplasm] + phosphate [cytoplasm] | several | - | 633147.4.761_22.peg or 633147.4.762_23.peg or 633147.4.763_26.peg or 633147.4.764_25.peg or 633147.4.765_25.peg or 633147.4.766_24.peg | -
L-leucine reversible transport via proton symport | H+ [extracellular] + L-leucine [extracellular] <-> H+ [cytoplasm] + L-leucine [cytoplasm] | several | - | g.2670.peg.1311 | -
Transport of L-Leucine via Sodium Symport | L-leucine [extracellular] + Sodium [extracellular] -> L-leucine [cytoplasm] + Sodium [cytoplasm] | several | - | 633147.4.662_27.peg | -
L-Lactate Reversible Transport via Proton Symport | H+ [extracellular] + L-lactate [extracellular] <-> H+ [cytoplasm] + L-lactate [cytoplasm] | several | - | g.2670.peg.445 | -
maltose transport via ABC system | ATP [cytoplasm] + H2O [cytoplasm] + Maltose [extracellular] -> ADP [cytoplasm] + H+ [cytoplasm] + Maltose [cytoplasm] + phosphate [cytoplasm] | several | 3.6.3.19 | (g.2670.peg.263 and unknown gene and g.2670.peg.373) or g.2670.peg.53 | -
maltose transport via PEP:Pyr PTS | Maltose [extracellular] + Phosphoenolpyruvate [cytoplasm] -> Maltose 6-phosphate [cytoplasm] + Pyruvate [cytoplasm] | several | - | g.2670.peg.896 and g.2670.peg.1065 and unknown gene and g.2670.peg.896 | -
mannose transport via ABC transporter | ATP [cytoplasm] + H2O [cytoplasm] + D-Mannose [extracellular] -> ADP [cytoplasm] + H+ [cytoplasm] + D-Mannose [cytoplasm] + phosphate [cytoplasm] | several | - | - | -
D-mannose transport via PEP:Pyr PTS | D-Mannose [extracellular] + Phosphoenolpyruvate [cytoplasm] -> D-Mannose 6-phosphate [cytoplasm] + Pyruvate [cytoplasm] | several | - | g.2670.peg.1677 or g.2670.peg.650 or g.2670.peg.272 or g.2670.peg.922 or ((g.2670.peg.1224 or g.2670.peg.1008 or g.2670.peg.63 or g.2670.peg.1006) and g.2670.peg.1065 and (g.2670.peg.813 or g.2670.peg.1788 or g.2670.peg.1129 or g.2670.peg.19) and unknown gene and (g.2670.peg.1331 or g.2670.peg.1224 or g.2670.peg.63)) | -
L-methionyl-L-alanine transport via ABC system | ATP [cytoplasm] + H2O [cytoplasm] + L-methionyl-L-alanine [extracellular] -> ADP [cytoplasm] + H+ [cytoplasm] + L-methionyl-L-alanine [cytoplasm] + phosphate [cytoplasm] | several | - | g.2670.peg.719 or g.2670.peg.225 or g.2670.peg.435 or g.2670.peg.544 or g.2670.peg.870 or g.2670.peg.295 or g.2670.peg.659 or g.2670.peg.229 | -
L-methionine transport via ABC system | ATP [cytoplasm] + H2O [cytoplasm] + L-methionine [extracellular] -> ADP [cytoplasm] + H+ [cytoplasm] + L-methionine [cytoplasm] + phosphate [cytoplasm] | several | - | 633147.4.491_23.peg | -
Menaquinone Secretion/ Uptake (Menaquinone 8) | Menaquinone 8 [cytoplasm] <-> Menaquinone 8 [extracellular] | several | - | - | -
mannitol transport via PEP:Pyr PTS | D-Mannitol [extracellular] + Phosphoenolpyruvate [cytoplasm] -> D-Mannitol 1-phosphate [cytoplasm] + Pyruvate [cytoplasm] | several | - | unknown genes and g.2670.peg.1065 and unknown gene | -
manganese transport via ABC system | ATP [cytoplasm] + H2O [cytoplasm] + Mn2+ [extracellular] -> ADP [cytoplasm] + H+ [cytoplasm] + Mn2+ [cytoplasm] + phosphate [cytoplasm] | several | 3.6.3.35 | g.2670.peg.993 and unknown gene and g.2670.peg.425 and unknown gene | -
MOPS transport via ABC system | ATP [cytoplasm] + H2O [cytoplasm] + 3-(n-Morpholino)Propanesulfonic Acid [extracellular] -> ADP [cytoplasm] + H+ [cytoplasm] + 3-(n-Morpholino)Propanesulfonic Acid [cytoplasm] + phosphate [cytoplasm] | several | - | g.2670.peg.1581 and unknown genes | -
methanesulfonate transport via ABC system (periplasm) | ATP [cytoplasm] + H2O [cytoplasm] + methanesulfonate [extracellular] -> ADP [cytoplasm] + H+ [cytoplasm] + methanesulfonate [cytoplasm] + phosphate [cytoplasm] | several | - | unknown gene and g.2670.peg.1581 and unknown gene | -
Nicotinic acid transport by proton symport reversible | H+ [cytoplasm] + Nicotinate [cytoplasm] <-> H+ [extracellular] + Nicotinate [extracellular] | several | - | - | -
Sodium Proton Antiporter (H:Na Is 1:1) | H+ [extracellular] + Sodium [cytoplasm] <-> H+ [cytoplasm] + Sodium [extracellular] | several | - | g.2670.peg.491 or g.2670.peg.669 or (g.2670.peg.933 and g.2670.peg.669) | -
Transport of Ammonium ion | Ammonium [extracellular] <-> Ammonium [cytoplasm] | several | 3.2.1.18 | - | -
O2 Transport (Diffusion) | O2 [extracellular] <-> O2 [cytoplasm] | several | - | - | -
Fatty Acid Transport via Diffusion | octadecanoate (n-C18:0) [extracellular] <-> octadecanoate (n-C18:0) [cytoplasm] | several | - | - | -
Lead (Pb+2) ABC transporter | ATP [cytoplasm] + H2O [cytoplasm] + Lead [cytoplasm] -> ADP [cytoplasm] + H+ [cytoplasm] + Lead [extracellular] + phosphate [cytoplasm] | several | - | g.2670.peg.651 or g.2670.peg.737 or g.2670.peg.1339 | -
p-cresol transport via proton symport | H+ [extracellular] + p-Cresol [extracellular] <-> H+ [cytoplasm] + p-Cresol [cytoplasm] | several | - | - | -
Transport of Orthophosphate | H+ [extracellular] + phosphate [extracellular] <-> H+ [cytoplasm] + phosphate [cytoplasm] | several | 3.2.1.18 | g.2670.peg.308 or g.2670.peg.821 | -
Pantothenate transport via ECF transporter | ATP [cytoplasm] + H2O [cytoplasm] + (R)-Pantothenate [extracellular] -> ADP [cytoplasm] + H+ [cytoplasm] + phosphate [cytoplasm] + (R)-Pantothenate [cytoplasm] | several | - | - | -
Diphosphate export via proton symport | H+ [cytoplasm] + Diphosphate [cytoplasm] -> H+ [extracellular] + Diphosphate [extracellular] | several | - | g.2670.peg.821 or g.2670.peg.308 | -
Putrescine-ABC transport | ATP [cytoplasm] + H2O [cytoplasm] + Putrescine [extracellular] -> ADP [cytoplasm] + H+ [cytoplasm] + phosphate [cytoplasm] + Putrescine [cytoplasm] | several | 3.6.3.31 | unknown genes and g.2670.peg.120 and unknown genes | -
Pyridoxamine transport via ECF transporter | ATP [cytoplasm] + H2O [cytoplasm] + Pyridoxamine [extracellular] -> ADP [cytoplasm] + H+ [cytoplasm] + phosphate [cytoplasm] + Pyridoxamine [cytoplasm] | several | - | - | -
Pyridoxine transport via ECF transporter | ATP [cytoplasm] + H2O [cytoplasm] + Pyridoxine [extracellular] -> ADP [cytoplasm] + H+ [cytoplasm] + phosphate [cytoplasm] + Pyridoxine [cytoplasm] | several | - | - | -
Pyridoxal transport via ECF transporter | ATP [cytoplasm] + H2O [cytoplasm] + Pyridoxal [extracellular] -> ADP [cytoplasm] + H+ [cytoplasm] + phosphate [cytoplasm] + Pyridoxal [cytoplasm] | several | - | - | -
Ubiquinone-8 uptake via ABC transporter | ATP [cytoplasm] + H2O [cytoplasm] + Ubiquinone-8 [extracellular] -> ADP [cytoplasm] + H+ [cytoplasm] + phosphate [cytoplasm] + Ubiquinone-8 [cytoplasm] | several | - | - | -
riboflavin transport in via proton symport reversible | H+ [extracellular] + Riboflavin [extracellular] <-> H+ [cytoplasm] + Riboflavin [cytoplasm] | several | - | g.2670.peg.35 | -
Riboflavin Transport (ATP Dependent) | ATP [cytoplasm] + H2O [cytoplasm] + Riboflavin [extracellular] -> ADP [cytoplasm] + H+ [cytoplasm] + phosphate [cytoplasm] + Riboflavin [cytoplasm] | several | - | 633147.4.1570.peg | -
salicin transport via PEP:Pyr PTS | Phosphoenolpyruvate [cytoplasm] + Salicin [extracellular] -> Pyruvate [cytoplasm] + Salicin 6-phosphate [cytoplasm] | several | - | unknown gene and (g.2670.peg.1526 or g.2670.peg.1076) and g.2670.peg.1065 and (g.2670.peg.1076 or g.2670.peg.1526) and (g.2670.peg.1526 or g.2670.peg.1076) | -
D sorbitol transport via PEPPyr PTS | Phosphoenolpyruvate [cytoplasm] + D-glucitol [extracellular] -> Pyruvate [cytoplasm] + D-Sorbitol 6-phosphate [cytoplasm] | several | - | g.2670.peg.1065 and unknown genes | -
Siroheme transport via ABC system | ATP [cytoplasm] + H2O [cytoplasm] + Siroheme [extracellular] -> ADP [cytoplasm] + H+ [cytoplasm] + phosphate [cytoplasm] + Siroheme [cytoplasm] | several | - | - | -
Skatole transport via proton symport reversible | H+ [extracellular] + Skatole, methylindole [extracellular] <-> H+ [cytoplasm] + Skatole, methylindole [cytoplasm] | several | - | - | -
sulfate transport in via proton symport | H+ [extracellular] + sulfate [extracellular] <-> H+ [cytoplasm] + sulfate [cytoplasm] | several | - | - | -
spermidine transport via ABC system | ATP [cytoplasm] + H2O [cytoplasm] + Spermidine [extracellular] -> ADP [cytoplasm] + H+ [cytoplasm] + phosphate [cytoplasm] + Spermidine [cytoplasm] | several | 3.6.3.31 | unknown genes and g.2670.peg.120 and unknown genes | -
Dopamine transport out via proton symport | H+ [cytoplasm] + Serotonin [cytoplasm] -> H+ [extracellular] + Serotonin [extracellular] | several | - | - | -
succinate transport via proton symport | H+ [extracellular] + Succinate [extracellular] <-> H+ [cytoplasm] + Succinate [cytoplasm] | several | - | - | -
sucrose transport via PEP:Pyr PTS | Phosphoenolpyruvate [cytoplasm] + Sucrose [extracellular] -> Pyruvate [cytoplasm] + Sucrose 6-phosphate [cytoplasm] | several | 2.7.1.69 | g.2670.peg.1065 and g.2670.peg.1495 and unknown gene and g.2670.peg.1495 | -
sulfoacetate transport via ABC system | ATP [cytoplasm] + H2O [cytoplasm] + sulfoacetate [extracellular] -> ADP [cytoplasm] + H+ [cytoplasm] + phosphate [cytoplasm] + sulfoacetate [cytoplasm] | several | - | g.2670.peg.1581 and unknown genes | -
taurine transport via ABC system | ATP [cytoplasm] + H2O [cytoplasm] + Taurine [extracellular] -> ADP [cytoplasm] + H+ [cytoplasm] + phosphate [cytoplasm] + Taurine [cytoplasm] | several | 3.6.3.36 | unknown genes and g.2670.peg.1581 | -
thiamine transport via ABC system | ATP [cytoplasm] + H2O [cytoplasm] + Thiamin [extracellular] -> ADP [cytoplasm] + H+ [cytoplasm] + phosphate [cytoplasm] + Thiamin [cytoplasm] | several | - | 633147.4.685_44.peg or 633147.4.686_43.peg or 633147.4.687_42.peg | -
Trimethylamine transport via proton symport, reversible | H+ [extracellular] + trimethylamine [extracellular] <-> H+ [cytoplasm] + trimethylamine [cytoplasm] | several | - | - | -
trehalose transport via PEP:Pyr PTS | Phosphoenolpyruvate [cytoplasm] + Trehalose [extracellular] -> Pyruvate [cytoplasm] + alpha,alpha-Trehalose 6-phosphate [cytoplasm] | several | 2.7.1.69 | unknown gene and g.2670.peg.1065 and unknown genes | -
L-tryptophan reversible transport via proton symport | H+ [extracellular] + L-tryptophan [extracellular] <-> H+ [cytoplasm] + L-tryptophan [cytoplasm] | several | - | 633147.4.258_18.peg | -
Tryptamine transport out via proton symport | H+ [cytoplasm] + Tryptamine [cytoplasm] -> H+ [extracellular] + Tryptamine [extracellular] | several | - | - | -
L-valine transport via ABC system | ATP [cytoplasm] + H2O [cytoplasm] + L-valine [extracellular] -> ADP [cytoplasm] + H+ [cytoplasm] + phosphate [cytoplasm] + L-valine [cytoplasm] | several | - | 633147.4.761_22.peg or 633147.4.762_23.peg or 633147.4.763_26.peg or 633147.4.764_25.peg or 633147.4.765_25.peg or 633147.4.766_24.peg | -
L-valine reversible transport via proton symport | H+ [extracellular] + L-valine [extracellular] <-> H+ [cytoplasm] + L-valine [cytoplasm] | several | - | g.2670.peg.1311 | -
L-Valine Transport in via Sodium Symport | Sodium [extracellular] + L-valine [extracellular] -> Sodium [cytoplasm] + L-valine [cytoplasm] | several | - | 633147.4.662_27.peg | -
zinc transport via ABC system | ATP [cytoplasm] + H2O [cytoplasm] + Zinc [extracellular] -> ADP [cytoplasm] + H+ [cytoplasm] + phosphate [cytoplasm] + Zinc [cytoplasm] | several | 3.6.3.5 | g.2670.peg.1475 and g.2670.peg.1613 and g.2670.peg.1735 | -
Major Facilitator(MFS) TCDB:2.A.1.14.6 | Chloride [extracellular] <-> Chloride [cytoplasm] | several | - | g.2670.peg.1033 | -
7-Aminoclonazepam transport, reversible, hypothetical reaction | 7-Aminoclonazepam [extracellular] <-> 7-Aminoclonazepam [cytoplasm] | several | - | - | -
7-Amino Nitrozepam transport, reversible, hypothetical reaction | 7-Amino Nitrozepam [extracellular] <-> 7-Amino Nitrozepam [cytoplasm] | several | - | - | -
Chloramphenicol transport, reversible, hypothetical reaction | Chloramphenicol [extracellular] <-> Chloramphenicol [cytoplasm] | several | - | - | -
Clonazepam transport, reversible, hypothetical reaction | Clonazepam [extracellular] <-> Clonazepam [cytoplasm] | several | - | - | -
Nitrosochloramphenicol transport, reversible, hypothetical reaction | Nitrosochloramphenicol [extracellular] <-> Nitrosochloramphenicol [cytoplasm] | several | - | - | -
Nitrazepam transport, reversible, hypothetical reaction | Nitrazepam, Benzalin, Neozepam [extracellular] <-> Nitrazepam, Benzalin, Neozepam [cytoplasm] | several | - | - | -
Copper transport via ABC system | ATP [cytoplasm] + Cu2+ [extracellular] + H2O [cytoplasm] -> ADP [cytoplasm] + Cu2+ [cytoplasm] + H+ [cytoplasm] + phosphate [cytoplasm] | several | 3.6.3.4 | g.2670.peg.1339 or g.2670.peg.737 or g.2670.peg.651 | -
Copper export via ATPase | ATP [cytoplasm] + Cu2+ [cytoplasm] + H2O [cytoplasm] -> ADP [cytoplasm] + Cu2+ [extracellular] + H+ [cytoplasm] + phosphate [cytoplasm] | several | 3.6.3, 3.6.3.4 | g.2670.peg.651 or g.2670.peg.737 or g.2670.peg.1339 | -
Folate Transport by ABCa11 | ATP [cytoplasm] + Folate [cytoplasm] + H2O [cytoplasm] -> ADP [cytoplasm] + Folate [extracellular] + H+ [cytoplasm] + phosphate [cytoplasm] | several | - | 633147.4.1571_27.peg or 633147.4.257_26.peg | -
Folate Transport via Proton Symport | Folate [extracellular] + H+ [extracellular] <-> Folate [cytoplasm] + H+ [cytoplasm] | several | - | - | -
magnesium transport via ABC system | ATP [cytoplasm] + H2O [cytoplasm] + magnesium [extracellular] -> ADP [cytoplasm] + H+ [cytoplasm] + magnesium [cytoplasm] + phosphate [cytoplasm] | several | 3.6.3.2 | - | -
magnesium transport in/out via permease (no H+) | magnesium [cytoplasm] <-> magnesium [extracellular] | several | - | g.2670.peg.1621 | -